A KEGG organism pathway
Organism: Acinetobacter towneri (Prokaryotes > Bacteria > other Gammaproteobacteria > Acinetobacter)
Projected from a reference pathway through KEGG orthologs, so not all of it need apply to this organism.

[Interactions and regulation (reference wiring, genes placed by orthology)]
* Orthophosphate is linked to phoR (relation type not given).
* phoR activates phoB by phosphorylation.
* Potassium cation is linked to J4G44_01585 [envZ] (relation type not given).
* J4G44_01585 [envZ] activates ompR by phosphorylation.
* bfmS activates bfmR by phosphorylation.
* csrA induces expression of J4G44_00455 [barA].
* J4G44_00455 [barA] activates J4G44_03545 [uvrY] by phosphorylation.
* baeS activates J4G44_00180 [baeR] by phosphorylation.
* J4G44_00180 [baeR] induces expression of mdtD.
* L-Noradrenaline/L-Adrenaline activates J4G44_08645 [qseC].
* J4G44_08645 [qseC] activates J4G44_08650 [qseB] by phosphorylation.
* Nitrogen is linked to J4G44_08205 [glnL] (relation type not given).
* J4G44_08205 [glnL] activates glnG by phosphorylation.
* glnG induces expression of glnA.
* J4G44_03540 [pilS] activates the complex of J4G44_03535 [pilR] + J4G44_12295 [rpoN] by phosphorylation.
* The complex of J4G44_03535 [pilR] + J4G44_12295 [rpoN] induces expression of J4G44_01405 [pilA]/J4G44_01410 [pilA].
* L-Noradrenaline/L-Adrenaline is linked to J4G44_08645 [qseC] (relation type not given).
* The complex of J4G44_11465 [pilJ] + J4G44_11470 [pilI] activates pilG and J4G44_11475 [pilH] by phosphorylation.
* J4G44_03655 [algZ] activates J4G44_03660 [algR] by phosphorylation.

[Genes]
* phoR (J4G44_02125): phosphate regulon sensor histidine kinase PhoR [K07636; EC 2.7.13.3]
* phoB (J4G44_02120): phosphate regulon transcriptional regulator PhoB [K07657]
* J4G44_06055: alkaline phosphatase D family protein [K01113; EC 3.1.3.1]
* J4G44_07060: substrate-binding domain-containing protein [K02040]
* J4G44_01585: HAMP domain-containing protein [K07638; EC 2.7.13.3]
* ompR (J4G44_01580): two-component system response regulator OmpR [K07659]
* bfmS (J4G44_05525): sensor histidine kinase BfmS [K07639; EC 2.7.13.3]
* bfmR (J4G44_05520): response regulator transcription factor BfmR [K07661]
* J4G44_06915: Do family serine endopeptidase [K04771; EC 3.4.21.107]
* baeS (J4G44_00185): sensor histidine kinase efflux regulator BaeS [K07642; EC 2.7.13.3]
* J4G44_00180: response regulator [K07664]
* mdtD (J4G44_03370): multidrug transporter subunit MdtD [K18326]
* J4G44_08645: sensor histidine kinase N-terminal domain-containing protein [K07645; EC 2.7.13.3]
* J4G44_08650: response regulator transcription factor [K07666]
* dnaA (J4G44_02600): chromosomal replication initiator protein DnaA [K02313]
* J4G44_03030: NAD-dependent malic enzyme [K00027; EC 1.1.1.38]
* J4G44_03655: histidine kinase [K08082; EC 2.7.13.3]
* J4G44_03660: response regulator transcription factor [K08083]
* J4G44_00455: response regulator [K07678; EC 2.7.13.3]
* J4G44_03545: response regulator [K07689]
* csrA (J4G44_07280): carbon storage regulator CsrA [K03563]
* J4G44_00095: molecular chaperone [K07346]
* J4G44_00090: fimbrial biogenesis outer membrane usher protein [K07347]
* glnD (J4G44_07655): [protein-PII] uridylyltransferase [K00990; EC 2.7.7.59]
* J4G44_08205: PAS domain-containing protein [K07708; EC 2.7.13.3]
* glnG (J4G44_08200): nitrogen regulation protein NR(I) [K07712]
* glnA (J4G44_06465): type I glutamate--ammonia ligase [K01915; EC 6.3.1.2]
* J4G44_11880: sigma-54-dependent Fis family transcriptional regulator [K07713]
* J4G44_05175: acetyl-CoA C-acetyltransferase [K00626; EC 2.3.1.9]
* J4G44_05205: thiolase family protein [K00626; EC 2.3.1.9]
* J4G44_08955: thiolase family protein [K00626; EC 2.3.1.9]
* J4G44_09545: acetyl-CoA C-acetyltransferase [K00626; EC 2.3.1.9]
* J4G44_09820: acetyl-CoA C-acetyltransferase [K00626; EC 2.3.1.9]
* J4G44_03540: histidine kinase [K02668; EC 2.7.13.3]
* J4G44_03535: sigma-54-dependent Fis family transcriptional regulator [K02667]
* J4G44_12295: RNA polymerase factor sigma-54 [K03092]
* J4G44_01405: pilin [K02650]
* J4G44_01410: pilin [K02650]
* J4G44_11465: methyl-accepting chemotaxis protein [K02660]
* J4G44_11470: purine-binding chemotaxis protein CheW [K02659]
* pilG (J4G44_11480): twitching motility response regulator PilG [K02657]
* J4G44_11475: response regulator [K02658]
* crp (J4G44_07330): cAMP-activated global transcriptional regulator CRP [K10914]
* J4G44_09195: cytochrome ubiquinol oxidase subunit I [K00425; EC 7.1.1.7]
* cydB (J4G44_09200): cytochrome d ubiquinol oxidase subunit II [K00426; EC 7.1.1.7]
* cydX (J4G44_09205): cytochrome bd-I oxidase subunit CydX [K00424; EC 7.1.1.7]
* J4G44_03635: TolC family outer membrane protein [K12340]
* J4G44_02825: polysaccharide biosynthesis/export family protein [K01991]
* J4G44_09510: low molecular weight phosphotyrosine protein phosphatase [K25307; EC 3.1.3.48]
* J4G44_02820: low molecular weight phosphotyrosine protein phosphatase [K25307; EC 3.1.3.48]
* J4G44_02815: polysaccharide biosynthesis tyrosine autokinase [K16692; EC 2.7.10.3]
* wecB (J4G44_02860): UDP-N-acetylglucosamine 2-epimerase (non-hydrolyzing) [K01791; EC 5.1.3.14]
* wecC (J4G44_02865): UDP-N-acetyl-D-mannosamine dehydrogenase [K02472; EC 1.1.1.336]

[Compounds on the reference map, across all species]
Oxygen; Orthophosphate; L-Glutamate; D-Glucose; Manganese; Oxaloacetate; Zinc cation; Succinate; L-Aspartate; L-Glutamine; Copper; Nitrite; D-Glucose 6-phosphate; Fumarate; (S)-Malate; Citrate; Acetoacetate; CO; Potassium cation; Nitrate; Hydrogen; Nickel; Magnesium cation; Ubiquinone; Nitric oxide; L-Noradrenaline; Nitrogen; L-Adrenaline; Menaquinone; L-Fucose; Trimethylamine N-oxide; Bacitracin; Tetrathionate; (3R)-3-Hydroxydodecanoyl-[acyl-carrier protein]; 2-Demethylmenaquinone; Fe-enterobactin; Vancomycin; Lead; Polymyxin B; N-(3-(S)-Hydroxybutyryl)homoserine lactone; 3-Hydroxy-palmitic acid methyl ester; Ramoplanin A2; Colistin sulfate; Fe3+; AI-2; 3',5'-Cyclic diGMP; CAI-1; 12-Methyltetradecanoic acid; cis-11-Methyl-2-dodecenoic acid; AIP-1; CSP; AIP-2; AIP-3; AIP-4; AgrD1 peptide

This pathway is Two-component system - Acinetobacter towneri.
KEGG pathway atg02020
Class: Environmental Information Processing > Signal transduction

Two-component signal transduction systems enable bacteria to sense, respond, and adapt to changes in their environment or in their intracellular state. Each two-component system consists of a sensor protein-histidine kinase (HK) and a response regulator (RR). In the prototypical two-component pathway, the sensor HK phosphorylates its own conserved His residue in response to a signal(s) in the environment. Subsequently, the phosphoryl group of HK is transferred onto a specific Asp residue on the RR. The activated RR can then effect changes in cellular physiology, often by regulating gene expression. Two-component pathways thus often enable cells to sense and respond to stimuli by inducing changes in transcription.

[Related pathways]
* Oxidative phosphorylation; Peptidoglycan biosynthesis; Nitrogen metabolism; Flagellar assembly; Bacterial secretion system
